A KEGG organism pathway
Organism: Pseudoalteromonas maricaloris DSM 15914 (Prokaryotes > Bacteria > other Gammaproteobacteria > Pseudoalteromonas)
Projected from a reference pathway through KEGG orthologs, so not all of it need apply to this organism.

[Reactions]
  UDP-glucose => UDP-glucuronate. UDP-glucose + H2O + 2 NAD+ <=> UDP-glucuronate + 2 NADH + 2 H+ (R00286, EC 1.1.1.22). Catalysed by UDPglucose 6-dehydrogenase: R5H13_02735.
  L-Gulonate <=> L-Gulono-1,4-lactone. L-Gulono-1,4-lactone + H2O <=> L-Gulonate (R02933, EC 3.1.1.17). Catalysed by gluconolactonase: R5H13_22265.
  2,5-Dioxopentanoate <=> 2-Oxoglutarate. 2,5-Dioxopentanoate + NADP+ + H2O <=> 2-Oxoglutarate + NADPH + H+ (R00264, EC 1.2.1.26). Catalysed by 2,5-dioxopentanoate dehydrogenase: R5H13_10030, R5H13_08735.

This pathway is Ascorbate and aldarate metabolism - Pseudoalteromonas maricaloris DSM 15914.
KEGG pathway pmaz00053
Class: Metabolism > Carbohydrate metabolism
